Other glycan degradation - Frischella perrara
KEGG pathway fpp00511
Organism: Frischella perrara (Prokaryotes > Bacteria > other Gammaproteobacteria > Frischella)
Projected from a reference pathway through KEGG orthologs, so not all of it need apply to this organism.
Class: Metabolism > Glycan biosynthesis and metabolism

Genes:
- FPB0191_02238: N-acetyl-beta-hexosaminidase [K12373; EC 3.2.1.52]
